One subsystem of AGORA2 Pantoea agglomerans 3, a genome-scale metabolic model of Pantoea agglomerans 3, version 2.01: 8 reactions and 7 genes.
Reactions are grouped by the subsystem they have in other AGORA2 strains.

- Acetyl-CoA + Butanoyl-CoA ⇌ 3-Oxohexanoyl-CoA + CoA in the cytoplasm. acetyl-CoA C-acyltransferase (butanoyl-CoA) (r) (EC 2.3.1.16), encoded by Pantoea_agglomerans_3__.RAST.CDS.2854 or Pantoea_agglomerans_3__.RAST.CDS.404 or Pantoea_agglomerans_3__.RAST.CDS.2854 or Pantoea_agglomerans_3__.RAST.CDS.404.
- Acetyl-CoA + Hexanoyl-CoA (n-C6:0CoA) ⇌ 3-Oxooctanoyl-CoA + CoA in the cytoplasm. acetyl-CoA C-acyltransferase (hexanoyl-CoA) (r) (EC 2.3.1.16), encoded by Pantoea_agglomerans_3__.RAST.CDS.404 or Pantoea_agglomerans_3__.RAST.CDS.2854.
- Acetyl-CoA + Octanoyl-CoA (n-C8:0CoA) ⇌ 3-Oxodecanoyl-CoA + CoA in the cytoplasm. acetyl-CoA C-acyltransferase (octanoyl-CoA) (r) (EC 2.3.1.16), encoded by Pantoea_agglomerans_3__.RAST.CDS.2854 or Pantoea_agglomerans_3__.RAST.CDS.404.
- Acetyl-CoA + Decanoyl-CoA (n-C10:0CoA) ⇌ 3-Oxododecanoyl-CoA + CoA in the cytoplasm. acetyl-CoA C-acyltransferase (decanoyl-CoA) (r) (EC 2.3.1.16), encoded by Pantoea_agglomerans_3__.RAST.CDS.2854 or Pantoea_agglomerans_3__.RAST.CDS.404.
- Acetyl-CoA + Dodecanoyl-CoA (n-C12:0CoA) ⇌ 3-Oxotetradecanoyl-CoA + CoA in the cytoplasm. acetyl-CoA C-acyltransferase (dodecanoyl-CoA) (r) (EC 2.3.1.16), encoded by Pantoea_agglomerans_3__.RAST.CDS.404 or Pantoea_agglomerans_3__.RAST.CDS.2854.
- Acetyl-CoA + Tetradecanoyl-CoA (n-C14:0CoA) ⇌ 3-oxopalmitoyl-CoA(4-) + CoA in the cytoplasm. acetyl-CoA C-acyltransferase (tetradecanoyl-CoA) (r) (EC 2.3.1.16), encoded by Pantoea_agglomerans_3__.RAST.CDS.2854 or Pantoea_agglomerans_3__.RAST.CDS.404.
- acyl carrier protein + Acetyl-CoA ⇌ Acetyl-ACP + CoA in the cytoplasm. Acetyl Coenzyme A Acp Transacylase (EC 2.3.1.38), encoded by (Pantoea_agglomerans_3__.RAST.CDS.4450 or Pantoea_agglomerans_3__.RAST.CDS.1629) and Pantoea_agglomerans_3__.RAST.CDS.1633.
- acyl carrier protein + Malonyl-CoA ⇌ CoA + Malonyl-[acyl-carrier protein] in the cytoplasm. Malonyl Coenzyme A-Acp Transacylase (EC 2.3.1.85), encoded by Pantoea_agglomerans_3__.RAST.CDS.3329 or Pantoea_agglomerans_3__.RAST.CDS.1632.

Subsystem: Fatty acid oxidation